Penicillin and cephalosporin biosynthesis - Colletotrichum fioriniae
KEGG pathway cfj00311
Organism: Colletotrichum fioriniae (Eukaryotes > Fungi > Ascomycetes > Sordariomycetes)
The steps and any description are KEGG's general ones. This genome's genes are matched to them by orthology.
Class: Metabolism > Biosynthesis of other secondary metabolites

Penicillins (Penams) and cephalosporins (cephems) are beta-lactam antibiotics containing 6-aminopenicillanate (6-APA) and 7-aminocephalosporanate (7-ACA) nuclei, respectively. 6-APA and 7-ACA are key intermediates for a variety of semisynthetic penicillin and cephalosporin derivatives. Penicillins are produced only by fungi, while cephalosporins (including cephamycins) are produced by fungi and bacteria. Both antibiotics are synthesized from L-2-aminoadipate, L-cysteine and L-valine through a common pathway. It starts with the condensation of these three amino acids by the non-ribosomal peptide synthetase to form the tripeptide delta-(L-2-aminoadipyl)-L-cysteinyl-D-valine (ACV). The linear ACV tripeptide is then converted to bicyclic isopenicillin N by isopenicillin N synthase, in which the beta-lactam ring is formed. Isopenicillin N is the branch point of penicillin and cephalosporin pathways.

Reactions
Cephalosporin C => (7R)-7-(5-Carboxy-5-oxopentanoyl)aminocephalosporinate. Cephalosporin C + H2O + Oxygen <=> (7R)-7-(5-Carboxy-5-oxopentanoyl)aminocephalosporinate + Ammonia + Hydrogen peroxide (R07400, EC 1.4.3.3). Catalysed by D-amino-acid oxidase: CFIO01_08563, CFIO01_11282, CFIO01_12986, CFIO01_08378.

Other genes on the map
CFIO01_04628: isopenicillin-N N-acyltransferase [K19200]
